Clusters of the STRING functional association network
Organism: Saccharophagus degradans

Potassium transport, and charged-tRNA amino acid modification: trkH (K+ transporter TrkH protein precursor); trkA (K+ transporter TrkA uptake protein precursor); rsmB (Ribosomal RNA small subunit methyltransferase B); fmt (methionyl-tRNA formyltransferase); Sde_2129 (Formyl transferase-like protein)
RNA methyltransferase domain, and Conserved hypothetical protein 95: Sde_0467 (PAS/PAC sensor signal transduction histidine kinase); rlmL (Putative RNA methylase); Sde_1918 (16S rRNA m(2)G 1207 methyltransferase); Sde_1919 (Ribosomal small subunit pseudouridine synthase A); Sde_2222 (Protein of unknown function DUF558)
Mixed, incl. Cell shape, and Cell division site: Sde_0602 (Alpha-2-macroglobulin-like protein); Sde_0603 (Putative bifunctional family GT51 b-glycosyltransferase/PBP transpepti); Sde_0825 (Putative bifunctional family GT51 b-glycosyltransferase/PBP transpepti); mraZ (MraZ family protein); mraW (S-adenosyl-methyltransferase MraW); ftsL (Cell division protein, FtsL -like protein); ftsI (Peptidoglycan synthetase FtsI); murE (UDP-N-acetylmuramoylalanyl-D-glutamate--2, 6-diaminopimelate ligase); murF (UDP-N-acetylmuramoyl-tripeptide--D-alanyl-D- alanine ligase); mraY (Phospho-N-acetylmuramoyl-pentapeptide- transferase); murD (UDP-N-acetylmuramoylalanine--D-glutamate ligase); ftsW (Cell cycle protein); murG (Undecaprenyl-PP-MurNAc-pentapeptide-UDPGlcNAc GlcNAc transferase); murC (UDP-N-acetylmuramate--L-alanine ligase); ddl (D-alanine--D-alanine ligase); ftsQ (Cell division protein FtsQ); ftsA (Cell division protein FtsA); ftsZ (Cell division protein FtsZ); Sde_0908 (Lytic murein transglycosylase-like protein); Sde_0910 (Histidine triad (HIT) protein); anmK (Protein of unknown function UPF0075); Sde_1087 (Peptidase M23B); ftsB (Cell division protein FtsB); mltF (Lytic murein transglycosylase-like protein); hex3C (beta-N-acetylhexosaminidase. Glycosyl Hydrolase family 3); Sde_2024 (Putative lytic murein transglycosylase); murB (UDP-N-acetylmuramate dehydrogenase); Sde_2564 (Peptidylprolyl isomerase, FKBP-type); lspA (Signal peptidase II. Aspartic peptidase. MEROPS family A08); Sde_2567 (Riboflavin kinase / FMN adenylyltransferase); murJ (Integral membrane protein MviN); Sde_2692 (Putative bifunctional family GT51 b-glycosyltransferase/PBP transpepti); Sde_2696 (Sporulation related); glmM (Phosphoglucosamine mutase); Sde_3036 (ATPase, BadF/BadG/BcrA/BcrD type); nag9A (N-acetylglucosamine 6-phosphate deacetylase); Sde_3041 (Glutamine-fructose-6-phosphate transaminase (isomerizing)); murA (UDP-N-acetylglucosamine 1-carboxyvinyltransferase); Sde_3189 (Maf protein); Sde_3190 (Rod shape-determining protein MreD); Sde_3191 (Rod shape-determining protein MreC); Sde_3192 (Rod shape-determining protein MreB); mrdB (Rod shape-determining protein RodA); mrdA (PAS/PAC sensor signal transduction histidine kinase / peptidoglycan gl); mpl (UDP-N-acetylmuramate); glmS (Glutamine--fructose-6-phosphate transaminase); glmU (UDP-N-acetylglucosamine pyrophosphorylase / glucosamine-1-phosphate N-)
Cell shape, and Cell division site: Sde_0602 (Alpha-2-macroglobulin-like protein); Sde_0603 (Putative bifunctional family GT51 b-glycosyltransferase/PBP transpepti); Sde_0825 (Putative bifunctional family GT51 b-glycosyltransferase/PBP transpepti); mraZ (MraZ family protein); mraW (S-adenosyl-methyltransferase MraW); ftsL (Cell division protein, FtsL -like protein); ftsI (Peptidoglycan synthetase FtsI); murE (UDP-N-acetylmuramoylalanyl-D-glutamate--2, 6-diaminopimelate ligase); murF (UDP-N-acetylmuramoyl-tripeptide--D-alanyl-D- alanine ligase); mraY (Phospho-N-acetylmuramoyl-pentapeptide- transferase); murD (UDP-N-acetylmuramoylalanine--D-glutamate ligase); ftsW (Cell cycle protein); murG (Undecaprenyl-PP-MurNAc-pentapeptide-UDPGlcNAc GlcNAc transferase); murC (UDP-N-acetylmuramate--L-alanine ligase); ddl (D-alanine--D-alanine ligase); ftsQ (Cell division protein FtsQ); ftsA (Cell division protein FtsA); ftsZ (Cell division protein FtsZ); anmK (Protein of unknown function UPF0075); ftsB (Cell division protein FtsB); hex3C (beta-N-acetylhexosaminidase. Glycosyl Hydrolase family 3); murB (UDP-N-acetylmuramate dehydrogenase); Sde_2692 (Putative bifunctional family GT51 b-glycosyltransferase/PBP transpepti); Sde_2696 (Sporulation related); glmM (Phosphoglucosamine mutase); Sde_3036 (ATPase, BadF/BadG/BcrA/BcrD type); nag9A (N-acetylglucosamine 6-phosphate deacetylase); Sde_3041 (Glutamine-fructose-6-phosphate transaminase (isomerizing)); murA (UDP-N-acetylglucosamine 1-carboxyvinyltransferase); Sde_3189 (Maf protein); Sde_3190 (Rod shape-determining protein MreD); Sde_3191 (Rod shape-determining protein MreC); Sde_3192 (Rod shape-determining protein MreB); mrdB (Rod shape-determining protein RodA); mrdA (PAS/PAC sensor signal transduction histidine kinase / peptidoglycan gl); mpl (UDP-N-acetylmuramate); glmS (Glutamine--fructose-6-phosphate transaminase); glmU (UDP-N-acetylglucosamine pyrophosphorylase / glucosamine-1-phosphate N-)
Cell shape, and Cell division site: mraZ (MraZ family protein); mraW (S-adenosyl-methyltransferase MraW); ftsL (Cell division protein, FtsL -like protein); ftsI (Peptidoglycan synthetase FtsI); murE (UDP-N-acetylmuramoylalanyl-D-glutamate--2, 6-diaminopimelate ligase); murF (UDP-N-acetylmuramoyl-tripeptide--D-alanyl-D- alanine ligase); mraY (Phospho-N-acetylmuramoyl-pentapeptide- transferase); murD (UDP-N-acetylmuramoylalanine--D-glutamate ligase); ftsW (Cell cycle protein); murG (Undecaprenyl-PP-MurNAc-pentapeptide-UDPGlcNAc GlcNAc transferase); murC (UDP-N-acetylmuramate--L-alanine ligase); ddl (D-alanine--D-alanine ligase); ftsQ (Cell division protein FtsQ); ftsA (Cell division protein FtsA); ftsZ (Cell division protein FtsZ); ftsB (Cell division protein FtsB); Sde_2696 (Sporulation related); Sde_3189 (Maf protein); Sde_3190 (Rod shape-determining protein MreD); Sde_3191 (Rod shape-determining protein MreC); Sde_3192 (Rod shape-determining protein MreB); mrdB (Rod shape-determining protein RodA); mrdA (PAS/PAC sensor signal transduction histidine kinase / peptidoglycan gl); mpl (UDP-N-acetylmuramate)
Cell cycle, and D-Alanine metabolism: mraZ (MraZ family protein); mraW (S-adenosyl-methyltransferase MraW); ftsL (Cell division protein, FtsL -like protein); ftsI (Peptidoglycan synthetase FtsI); murE (UDP-N-acetylmuramoylalanyl-D-glutamate--2, 6-diaminopimelate ligase); murF (UDP-N-acetylmuramoyl-tripeptide--D-alanyl-D- alanine ligase); mraY (Phospho-N-acetylmuramoyl-pentapeptide- transferase); murD (UDP-N-acetylmuramoylalanine--D-glutamate ligase); ftsW (Cell cycle protein); murG (Undecaprenyl-PP-MurNAc-pentapeptide-UDPGlcNAc GlcNAc transferase); murC (UDP-N-acetylmuramate--L-alanine ligase); ddl (D-alanine--D-alanine ligase); ftsQ (Cell division protein FtsQ); ftsA (Cell division protein FtsA); ftsZ (Cell division protein FtsZ); ftsB (Cell division protein FtsB); Sde_2696 (Sporulation related); mpl (UDP-N-acetylmuramate)
Peptidoglycan synthesis: ftsI (Peptidoglycan synthetase FtsI); murE (UDP-N-acetylmuramoylalanyl-D-glutamate--2, 6-diaminopimelate ligase); murF (UDP-N-acetylmuramoyl-tripeptide--D-alanyl-D- alanine ligase); mraY (Phospho-N-acetylmuramoyl-pentapeptide- transferase); murD (UDP-N-acetylmuramoylalanine--D-glutamate ligase); ftsW (Cell cycle protein); murG (Undecaprenyl-PP-MurNAc-pentapeptide-UDPGlcNAc GlcNAc transferase); murC (UDP-N-acetylmuramate--L-alanine ligase); ddl (D-alanine--D-alanine ligase); ftsA (Cell division protein FtsA); ftsZ (Cell division protein FtsZ)
Mur ligase, C-terminal: murE (UDP-N-acetylmuramoylalanyl-D-glutamate--2, 6-diaminopimelate ligase); murF (UDP-N-acetylmuramoyl-tripeptide--D-alanyl-D- alanine ligase); mraY (Phospho-N-acetylmuramoyl-pentapeptide- transferase); murD (UDP-N-acetylmuramoylalanine--D-glutamate ligase); murC (UDP-N-acetylmuramate--L-alanine ligase)
Regulation of cell shape: Sde_3189 (Maf protein); Sde_3190 (Rod shape-determining protein MreD); Sde_3191 (Rod shape-determining protein MreC); Sde_3192 (Rod shape-determining protein MreB); mrdB (Rod shape-determining protein RodA); mrdA (PAS/PAC sensor signal transduction histidine kinase / peptidoglycan gl)
GlmS/FrlB, SIS domain 2, and Amino sugar metabolic process: glmM (Phosphoglucosamine mutase); Sde_3036 (ATPase, BadF/BadG/BcrA/BcrD type); nag9A (N-acetylglucosamine 6-phosphate deacetylase); Sde_3041 (Glutamine-fructose-6-phosphate transaminase (isomerizing)); glmS (Glutamine--fructose-6-phosphate transaminase); glmU (UDP-N-acetylglucosamine pyrophosphorylase / glucosamine-1-phosphate N-)
Transglycosylase SLT domain 1, and HIT domain: Sde_0908 (Lytic murein transglycosylase-like protein); Sde_0910 (Histidine triad (HIT) protein); Sde_1087 (Peptidase M23B); mltF (Lytic murein transglycosylase-like protein); Sde_2024 (Putative lytic murein transglycosylase)
Mixed, incl. Protein lipoylation, and Carbapenem biosynthesis: obg (GTP1/OBG subdomain); proB (Glutamate 5-kinase); Sde_3333 (GCN5-related N-acetyltransferase); lipA (Lipoic acid synthetase); lipB (Lipoate-protein ligase B); Sde_3336 (Protein of unknown function DUF493); Sde_3337 (Penicillin-binding protein 6. Serine peptidase. MEROPS family S11); rlpA (Rare lipoprotein A); Sde_3339 (Putative lytic murein transglycosylase); rlmH (Protein of unknown function DUF163); rsfS (Iojap-related protein); nadD (Nicotinate-nucleotide adenylyltransferase); proA (Glutamate-5-semialdehyde dehydrogenase); Sde_3346 (Alpha-L-glutamate ligase-related protein); Sde_3347 (Conserved hypothetical protein); Sde_3348 (Protein of unknown function DUF785)
Mixed, incl. Carbapenem biosynthesis, and Cytidylyltransferase-like: obg (GTP1/OBG subdomain); proB (Glutamate 5-kinase); rlpA (Rare lipoprotein A); Sde_3339 (Putative lytic murein transglycosylase); rlmH (Protein of unknown function DUF163); rsfS (Iojap-related protein); nadD (Nicotinate-nucleotide adenylyltransferase); proA (Glutamate-5-semialdehyde dehydrogenase); Sde_3346 (Alpha-L-glutamate ligase-related protein); Sde_3347 (Conserved hypothetical protein); Sde_3348 (Protein of unknown function DUF785)
Mixed, incl. Cytidylyltransferase-like, and Negative regulation of translation: rlpA (Rare lipoprotein A); Sde_3339 (Putative lytic murein transglycosylase); rlmH (Protein of unknown function DUF163); rsfS (Iojap-related protein); nadD (Nicotinate-nucleotide adenylyltransferase)
Protein lipoylation, and Cellular response to heat: Sde_3333 (GCN5-related N-acetyltransferase); lipA (Lipoic acid synthetase); lipB (Lipoate-protein ligase B); Sde_3336 (Protein of unknown function DUF493); Sde_3337 (Penicillin-binding protein 6. Serine peptidase. MEROPS family S11)
Mixed, incl. Elongator protein 3, MiaB family, Radical SAM, and Alanine racemase, N-terminal: Sde_1363 (Peptidase U32); rlmN (Transcriptional regulator, Crp/Fnr family); murI (Glutamate racemase); Sde_3641 (Protein of unknown function UPF0001); proC (Pyrroline-5-carboxylate reductase); Sde_3643 (Protein of unknown function YGGT); metXS (Homoserine O-acetyltransferase); Sde_3645 (Methionine biosynthesis MetW); Sde_3646 (Hypothetical protein); Sde_3647 (Ham1-like protein); Sde_3650 (Hypothetical protein); Sde_3651 (Coproporphyrinogen III oxidase, anaerobic)
Mixed, incl. Alanine racemase, N-terminal, and Succinyltransferase activity: Sde_3641 (Protein of unknown function UPF0001); proC (Pyrroline-5-carboxylate reductase); Sde_3643 (Protein of unknown function YGGT); metXS (Homoserine O-acetyltransferase); Sde_3645 (Methionine biosynthesis MetW); Sde_3646 (Hypothetical protein)
